Membrane Metabolism in Roseivivax jejudonensis CECT 8625
Subsystem of EMBL GEMs Roseivivax jejudonensis CECT 8625, a genome-scale metabolic model of Roseivivax jejudonensis CECT 8625. It holds 10 reactions and 1 gene.
The model file names no subsystems; reactions are grouped by the subsystem or pathway that their identifiers have in BiGG, VMH, KEGG or MetaCyc, so a group may be only a fragment of its pathway.

reaction | equation | compartment | EC | gene rule | PMID
FASm220 | 3 H+ + (S)-Methylmalonyl-CoA + 2 Nicotinamide adenine dinucleotide phosphate - reduced + Arachidic acid → CO2 + Coenzyme A + H2O + 2 Nicotinamide adenine dinucleotide phosphate + Methyl behenic acid | cytosol | - | WP_085793573.1 | -
FASm240 | 3 H+ + (S)-Methylmalonyl-CoA + 2 Nicotinamide adenine dinucleotide phosphate - reduced + Methyl behenic acid → CO2 + Coenzyme A + H2O + 2 Nicotinamide adenine dinucleotide phosphate + Dimethyl lignoceric acid | cytosol | - | WP_085793573.1 | -
FASm260 | 3 H+ + (S)-Methylmalonyl-CoA + 2 Nicotinamide adenine dinucleotide phosphate - reduced + Dimethyl lignoceric acid → CO2 + Coenzyme A + H2O + 2 Nicotinamide adenine dinucleotide phosphate + Tri-methyl hexacosanoate | cytosol | - | WP_085793573.1 | -
FASm280 | 3 H+ + (S)-Methylmalonyl-CoA + 2 Nicotinamide adenine dinucleotide phosphate - reduced + Tri-methyl hexacosanoate → CO2 + Coenzyme A + H2O + 2 Nicotinamide adenine dinucleotide phosphate + Tetra-methyl octacosanoate | cytosol | - | WP_085793573.1 | -
PDIMAS | 2 H+ + 2 Tetra-methyl octacosanoate + Phthiocerol A → 2 H2O + Phthiocerol dimycocerosate A (Mtb) | cytosol | - | - | -
GGLUCT2 | 5 L Glutamyl L alanine → L-Alanine + 5-Oxoproline | cytosol | - | - | -
PREPTHS | 14 H+ + 2 Malonyl-CoA + 2 (S)-Methylmalonyl-CoA + 10 Nicotinamide adenine dinucleotide phosphate - reduced + Eicosanoyl-ACP (n-C20:0) → 2 CO2 + 4 Coenzyme A + 5 H2O + 10 Nicotinamide adenine dinucleotide phosphate + Phthiocerol precursor bound ACP | cytosol | - | - | -
PREPHACPH | H2O + Phthiocerol precursor bound ACP → Acyl carrier protein + H+ + Phthiocerol precursor | cytosol | - | - | -
PHTHDLS | H+ + Phthiocerol precursor → CO2 + Phthiodolone | cytosol | - | - | -
PHTHS | S-Adenosyl-L-methionine + Nicotinamide adenine dinucleotide phosphate - reduced + Phthiodolone → S-Adenosyl-L-homocysteine + Nicotinamide adenine dinucleotide phosphate + Phthiocerol A | cytosol | - | - | -